D-ribose degradation in Vibrio thalassae

Class: Carbohydrate metabolism. Proteins placed by automatic annotation (unreviewed entries).

Sub-pathway: D-ribose 5-phosphate from beta-D-ribopyranose
Step 1 of 2: D-ribose pyranase (EC 5.4.99.62). Genes: rbsD (VTH8203_02044, A0A240EIL7)
  beta-D-ribopyranose = beta-D-ribofuranose [RHEA:25432]
Step 2 of 2: ribokinase (EC 2.7.1.15). Genes: rbsK (VTH8203_02048, A0A240EKE4)
  D-ribose + ATP = D-ribose 5-phosphate + ADP + H(+) [RHEA:13697]
